Ubiquinone and other terpenoid-quinone biosynthesis in Veillonella dispar ATCC 17748
Subsystem of AGORA2 Veillonella dispar ATCC 17748, a genome-scale metabolic model of Veillonella dispar ATCC 17748, version 2.01. It holds 19 reactions and 11 genes.

1. S-adenosylmethione:2-demthylmenaquinole methyltransferase (menaquinone 8), EC 2.1.1.163
   2-Demethylmenaquinol 8 + S-Adenosyl-L-methionine → S-Adenosyl-L-homocysteine + proton + Menaquinol 8  (cytosol)
   Genes: 546273.3.peg.1862

2. S-adenosylmethione:2-demthylmenaquinone methyltransferase (menaquinone 8)
   2-Demethylmenaquinone 8 + S-Adenosyl-L-methionine ⇌ S-Adenosyl-L-homocysteine + proton + Menaquinone 8  (cytosol)
   Genes: 546273.3.1862.peg

3. Hydroxybenzoate octaprenyltransferase, EC 2.5.1.39
   4-hydroxybenzoate + all-trans-Octaprenyl diphosphate → 3-Octaprenyl-4-hydroxybenzoate + Diphosphate  (cytosol)

4. Octaprenyl-hydroxybenzoate decarboxylase, EC 4.1.1.-
   3-Octaprenyl-4-hydroxybenzoate + proton → 2-Octaprenylphenol + Carbon dioxide  (cytosol)

5. 2-Octaprenylphenol hydroxylase (anaerobic)
   2-Octaprenylphenol + 2 ATP + 3 Water + Nicotinamide adenine dinucleotide → 2-Octaprenyl-6-hydroxyphenol + 2 ADP + 3 proton + Nicotinamide adenine dinucleotide - reduced + 2 hydrogenphosphate  (cytosol)

6. 2-octaprenyl-6-hydroxyphenol methylase, EC 2.1.1.222, 2.1.1.64
   2-Octaprenyl-6-hydroxyphenol + S-Adenosyl-L-methionine → 2-Octaprenyl-6-methoxyphenol + S-Adenosyl-L-homocysteine + proton  (cytosol)

7. 2-octaprenyl-6-methoxyphenol hydroxylase (anaerobic), EC 1.14.13.-
   2-Octaprenyl-6-methoxyphenol + 2 ATP + 3 Water + Nicotinamide adenine dinucleotide → 2-Octaprenyl-6-methoxy-1,4-benzoquinol + 2 ADP + 3 proton + Nicotinamide adenine dinucleotide - reduced + 2 hydrogenphosphate  (cytosol)

8. 2-Octaprenyl-6-methoxy-benzoquinol methylase, EC 2.1.1.201
   2-Octaprenyl-6-methoxy-1,4-benzoquinol + S-Adenosyl-L-methionine → 2-Octaprenyl-3-methyl-6-methoxy- 1,4-benzoquinol + S-Adenosyl-L-homocysteine + proton  (cytosol)
   Genes: 546273.3.peg.1862

9. 2-Octaprenyl-3-methyl-6-methoxy-1,4-benzoquinol hydroxylase (anaerobic), EC 1.14.13.-
   2-Octaprenyl-3-methyl-6-methoxy- 1,4-benzoquinol + 2 ATP + 3 Water + Nicotinamide adenine dinucleotide → 2-Octaprenyl-3-methyl-5-hydroxy-6-methoxy-1,4-benzoquinol + 2 ADP + 3 proton + Nicotinamide adenine dinucleotide - reduced + 2 hydrogenphosphate  (cytosol)

10. 3-Dimethylubiquinonol 3-methyltransferase, EC 2.1.1.64
   2-Octaprenyl-3-methyl-5-hydroxy-6-methoxy-1,4-benzoquinol + S-Adenosyl-L-methionine → S-Adenosyl-L-homocysteine + proton + Ubiquinol-8  (cytosol)

11. isochorismate synthase, EC 5.4.99.6
   chorismate ⇌ Isochorismate  (cytosol)
   Genes: 546273.3.1782.peg

12. 2-succinyl-5-enolpyruvyl-6-hydroxy-3-cyclohexene-1-carboxylic-acid synthase, EC 2.2.1.9
   2-Oxoglutarate + proton + Isochorismate → 2-Succinyl-5-enolpyruvyl-6-hydroxy-3-cyclohexene-1-carboxylate + Carbon dioxide  (cytosol)
   Genes: 546273.3.1783.peg

13. 2-succinyl-6-hydroxy-2,4-cyclohexadiene-1-carboxylate synthase, EC 4.2.99.20
   2-Succinyl-5-enolpyruvyl-6-hydroxy-3-cyclohexene-1-carboxylate → 2-Succinyl-6-hydroxy-2,4-cyclohexadiene-1-carboxylate + Pyruvate  (cytosol)
   Genes: 546273.3.1784.peg

14. O-succinylbenzoate-CoA synthase, EC 4.2.1.-
   2-Succinyl-6-hydroxy-2,4-cyclohexadiene-1-carboxylate → Water + o-Succinylbenzoate  (cytosol)
   Genes: 546273.3.1787.peg

15. o-succinylbenzoate-CoA ligase, EC 6.2.1.26
   ATP + Coenzyme A + o-Succinylbenzoate → AMP + Diphosphate + O-Succinylbenzoyl-CoA  (cytosol)
   Genes: 546273.3.1786.peg

16. 1,4-dihydroxy-2-naphthoyl-CoA synthase
   proton + O-Succinylbenzoyl-CoA → 1,4-Dihydroxy-2-naphthoyl-CoA + Water  (cytosol)
   Genes: 546273.3.peg.1785

17. 1,4-dihydroxy-2-naphthoyl-CoA hydrolase
   1,4-Dihydroxy-2-naphthoyl-CoA + Water → Coenzyme A + 1,4-Dihydroxy-2-naphthoate + proton  (cytosol)
   Genes: 546273.3.1788.peg

18. 1,4-dihydroxy-2-naphthoate octaprenyltransferase
   1,4-Dihydroxy-2-naphthoate + all-trans-Octaprenyl diphosphate → 2-Demethylmenaquinone 8 + Carbon dioxide + proton + Diphosphate  (cytosol)
   Genes: 546273.3.1817.peg

19. naphthoate synthase, EC 4.1.3.36
   O-Succinylbenzoyl-CoA → Coenzyme A + 1,4-Dihydroxy-2-naphthoate  (cytosol)
   Genes: 546273.3.1785.peg

Genes: 546273.3.peg.1862, 546273.3.1862.peg, 546273.3.1817.peg, 546273.3.peg.1785, 546273.3.1782.peg, 546273.3.1788.peg, 546273.3.1785.peg, 546273.3.1783.peg, 546273.3.1784.peg, 546273.3.1786.peg, 546273.3.1787.peg